Molybdopterin biosynthesis in Novosphingobium umbonatum

Class: Cofactor biosynthesis. Proteins placed by automatic annotation (unreviewed entries).

Member: molybdopterin synthase (EC 2.8.1.12). Genes: EOE18_03950 (A0A437NB85)
  2 [molybdopterin-synthase sulfur-carrier protein]-C-terminal-Gly-aminoethanethioate + cyclic pyranopterin phosphate + H2O = molybdopterin + 2 [molybdopterin-synthase sulfur-carrier protein]-C-terminal Gly-Gly + 2 H(+) [RHEA:26333]
Member: molybdopterin molybdotransferase (EC 2.10.1.1). Genes: EOE18_14585 (A0A437N1J6)
  adenylyl-molybdopterin + molybdate = Mo-molybdopterin + AMP + H(+) [RHEA:35047]
Member: GTP 3',8-cyclase (EC 4.1.99.22). Genes: moaA (EOE18_03960, A0A437NAY7)
  GTP + AH2 + S-adenosyl-L-methionine = (8S)-3',8-cyclo-7,8-dihydroguanosine 5'-triphosphate + 5'-deoxyadenosine + L-methionine + A + H(+) [RHEA:49576]
Member: cyclic pyranopterin monophosphate synthase (EC 4.6.1.17). Genes: moaC (EOE18_14590, A0A437N1L9)
  (8S)-3',8-cyclo-7,8-dihydroguanosine 5'-triphosphate = cyclic pyranopterin phosphate + diphosphate [RHEA:49580]
Other members. Genes: moaB (EOE18_11630, A0A3S2URK5)
